# Autophagy - animal - Ceratitis capitata (Mediterranean fruit fly)
KEGG pathway ccat04140
Organism: Ceratitis capitata (Mediterranean fruit fly) (Eukaryotes > Animals > Insects > Diptera)
Genes are placed on KEGG's reference pathway by orthology. The organism may not use every step.
Only part of this genome's gene assignments is listed here.
Class: Cellular Processes > Transport and catabolism

[Interactions and regulation (reference wiring, genes placed by orthology)]
* The complex of 101456194 [IGF1R] + 101462588 [INS] activates chico.
* The complex of 101456194 [IGF1R] + 101462588 [INS] indirectly activates Ras85D/Ras64B.
* chico activates Pi3K92E/Pi3K21B.
* Pi3K92E/Pi3K21B activates Phosphatidylinositol-3,4,5-trisphosphate by phosphorylation.
* Phosphatidylinositol-3,4,5-trisphosphate activates Pdk1.
* Pdk1 activates Akt by phosphorylation.
* Akt inhibits the complex of gig + Tsc1 by phosphorylation.
* The complex of gig + Tsc1 inhibits Rheb.
* Rheb activates the complex of raptor + Tor + Lst8.
* The complex of raptor + Tor + Lst8 activates Tap42 and S6k.
* The complex of raptor + Tor + Lst8 inhibits Atg1 and 101452044 [ATG13] by phosphorylation.
* S6k indirectly inhibits chico.
* Tap42 activates mts.
* mts inhibits Atg1 by dephosphorylation.
* Atg1 activates 101452005 [ATG2], Atg17, 101452044 [ATG13] and Atg6 by phosphorylation.
* Atg1 activates Atg14.
* Atg1 binds Atg101.
* 101452044 [ATG13] activates Atg9, Atg14 and Tango5.
* 101452044 [ATG13] binds Atg17 and Atg101.
* Atg17 activates 101453911 [ATG16L1].
* Tango5 activates Atg6.
* Atg6 activates Pi3K59F.
* Pi3K59F activates 1-Phosphatidyl-D-myo-inositol by phosphorylation.
* Atg14 binds Atg6.
* 101452005 [ATG2] binds Atg18a/101454209 [WIPI1_2]/101462716 [WDR45].
* Atg18a/101454209 [WIPI1_2]/101462716 [WDR45] activates 101453911 [ATG16L1].
* Ras85D/Ras64B indirectly activates Pdk1.
* Dsor1 activates rl by phosphorylation.
* rl activates the complex of gig + Tsc1 by phosphorylation.
* Rab8/Rab39 binds GDP.
* Rab8/Rab39 binds GTP.
* Pkcdelta activates bsk.
* BNIP3 inhibits Rheb.
* The complex of RagA-B + RagC-D activates the complex of raptor + Tor + Lst8.
* Lst8 binds Tor.
* Lkb1 activates AMPKalpha by phosphorylation.
* AMPKalpha activates the complex of gig + Tsc1 by phosphorylation.
* AMPKalpha inhibits raptor by phosphorylation.
* raptor binds Tor.
* 101462805 [CAMKK2] activates AMPKalpha by phosphorylation.
* 101452422 [MAP3K7] activates AMPKalpha by phosphorylation.
* Pka-C1 inhibits AMPKalpha, Atg1, 101452044 [ATG13] and Atg8a by phosphorylation.
* Itpr inhibits Atg6.
* Traf6 activates Atg1 by ubiquitination.
* TP53INP activates Tango5 and Atg8a.
* Syx17 activates Atg14.
* EndoB activates Uvrag and Atg9.
* Uvrag indirectly inhibits Atg14.
* Uvrag activates Rubicon and Atg6.
* Rubicon indirectly inhibits Pi3K59F.
* Ire1 indirectly activates bsk.
* PEK activates eIF2alpha by phosphorylation.
* Gcn2 activates eIF2alpha by phosphorylation.
* Dsp1 activates Atg6.
* Vps15 activates Pi3K59F.
* 101450524 [MTMR3_4] inhibits 1-Phosphatidyl-1D-myo-inositol 3-phosphate by dephosphorylation.
* 1-Phosphatidyl-1D-myo-inositol 3-phosphate activates Atg18a/101454209 [WIPI1_2]/101462716 [WDR45] and 101460707 [ZFYVE1].
* EDTP inhibits 1-Phosphatidyl-1D-myo-inositol 3-phosphate by dephosphorylation.
* Atg7 activates Atg12 and Atg8a.
* Atg12 binds Atg5.
* Atg10 activates Atg12.
* 101453911 [ATG16L1] binds the complex of Atg5 + Atg12.
* The complex of Atg12 + Atg5 + 101453911 [ATG16L1] activates Atg3.
* The complex of Atg12 + Atg5 + 101453911 [ATG16L1] indirectly activates Atg8a.
* Atg3 activates Atg8a.
* Atg4b/Atg4a activates Atg8a.
* Phosphatidylethanolamine binds Atg8a.
* Atg8a binds bchs.
* bchs binds RpL40/RpS27A/101461787 [UBB_C].
* Syx17 binds Snap29.
* Ykt6 binds Snap29.
* Snap29 binds Syx7.
* Atg8a binds Epg5, Plekhm1, Vps11 group (Vps11, Vps16A, dor, car, Vps39, lt), Bruce and Grasp65.
* Epg5 binds Rab7.
* Grasp65 binds Lamp1.
* Vps11 group binds Rab7.
* Plekhm1 binds Rab7.

[Genes]
* Pi3K59F (101461414): phosphatidylinositol 3-kinase catalytic subunit type 3 [K00914; EC 2.7.1.137]
* Pi3K92E (101453007): phosphatidylinositol 4,5-bisphosphate 3-kinase catalytic subunit delta isoform [K00922; EC 2.7.1.153]
* CtsB (101454096): cathepsin B [K01363; EC 3.4.22.1]
* 101450944: cathepsin L1-like [K01365; EC 3.4.22.15]
* 101460387: cathepsin L [K01365; EC 3.4.22.15]
* 101455167: lysosomal aspartic protease-like [K01379; EC 3.4.23.5]
* 101455337: lysosomal aspartic protease-like [K01379; EC 3.4.23.5]
* 101455507: lysosomal aspartic protease-like [K01379; EC 3.4.23.5]
* 101455674: lysosomal aspartic protease-like [K01379; EC 3.4.23.5]
* 101455851: lysosomal aspartic protease-like [K01379; EC 3.4.23.5]
* 101455855: lysosomal aspartic protease [K01379; EC 3.4.23.5]
* 101461571: lysosomal aspartic protease-like [K01379; EC 3.4.23.5]
* 101461751: lysosomal aspartic protease [K01379; EC 3.4.23.5]
* 101461927: aspartic proteinase oryzasin-1 [K01379; EC 3.4.23.5]
* 110118532: lysosomal aspartic protease-like [K01379; EC 3.4.23.5]
* Pi3K21B (101450793): phosphatidylinositol 3-kinase regulatory subunit gamma [K02649]
* RpL40 (101457100): ubiquitin-large subunit ribosomal protein L40e [K02927]
* RpS27A (101460176): ubiquitin-small subunit ribosomal protein S27Ae [K02977]
* Traf6 (101456087): TNF receptor-associated factor 6 [K03175; EC 2.3.2.27]
* eIF2alpha (101463168): eukaryotic translation initiation factor 2 subunit 1 [K03237]
* Pka-C1 (101449493): cAMP-dependent protein kinase catalytic subunit [K04345; EC 2.7.11.11]
* Dsor1 (101451721): dual specificity mitogen-activated protein kinase kinase dSOR1 isoform X1 [K04368; EC 2.7.12.2]
* rl (101461903): mitogen-activated protein kinase ERK-A [K04371; EC 2.7.11.24]
* mts (101450316): serine/threonine-protein phosphatase PP2A [K04382; EC 3.1.3.16]
* 101452422: mitogen-activated protein kinase kinase kinase 7 [K04427; EC 2.7.11.25]
* bsk (101449698): stress-activated protein kinase JNK [K04440; EC 2.7.11.24]
* Akt (101448959): RAC serine\/threonine-protein kinase [K04456; EC 2.7.11.1]
* 101462588: probable insulin-like peptide 4 [K04526]
* S6k (101454982): ribosomal protein S6 kinase beta-2 [K04688; EC 2.7.11.1]
* Itpr (101453862): inositol 1,4,5-triphosphate receptor type 1 [K04958]
* 101456194: insulin-like receptor [K05087; EC 2.7.10.1]
* IKKepsilon (101448706): serine/threonine-protein kinase TBK1 [K05410; EC 2.7.11.10]
* Pkcdelta (101462881): putative protein kinase C delta type homolog isoform X4 [K06068; EC 2.7.11.13]
* Pdk1 (101449813): 3-phosphoinositide-dependent protein kinase 1 isoform X1 [K06276; EC 2.7.11.1]
* Lamp1 (101449369): lysosome-associated membrane glycoprotein 1 [K06528]
* AMPKalpha (101462970): 5'-AMP-activated protein kinase catalytic subunit alpha-2 [K07198; EC 2.7.11.31]
* Tor (101453158): target of rapamycin [K07203; EC 2.7.11.1]
* raptor (110117503): regulatory-associated protein of mTOR-like isoform X1 [K07204]
* Tsc1 (101462836): tuberous sclerosis 1 [K07206]
* gig (101461537): tuberous sclerosis 2 [K07207]
* Rheb (101452047): Ras homolog enriched in brain [K07208]
* Lkb1 (101450182): serine\/threonine-protein kinase STK11 isoform X1 [K07298; EC 2.7.11.1]
* 101462805: calcium\/calmodulin-dependent protein kinase kinase 2 isoform X1 [K07359; EC 2.7.11.17]
* Ras85D (101457127): ras-like protein 1 [K07827]
* Ras64B (101452828): Ras-related protein R-Ras2 [K07830]
* Rab1 (101450144): ras-related protein Rab-1A [K07874]
* Rab7 (101463286): ras-related protein rab7 [K07897; EC 3.6.5.2]
* Rab8 (101450306): ras-related protein Rab-8A [K07901]
* Rab39 (101451739): ras-related protein Rab-39B [K07925]
* Lst8 (101448721): protein LST8 homolog [K08266]
* Atg1 (101457657): serine/threonine-protein kinase unc-51 isoform X1 [K08269; EC 2.7.11.1]
* 101452044: autophagy-related protein 13 homolog [K08331]
* Vps15 (101452294): phosphoinositide 3-kinase regulatory subunit 4 isoform X1 [K08333; EC 2.7.11.1]
* Atg6 (101449902): beclin-1-like protein [K08334]
* Atg12 (101454251): autophagy protein 12-like [K08336]
* Atg7 (101461493): ubiquitin-like modifier-activating enzyme ATG7 [K08337]
* Atg5 (101450692): autophagy protein 5 [K08339]
* Atg8a (101463072): gamma-aminobutyric acid receptor-associated protein [K08341]
* Atg4b (101456300): cysteine protease ATG4D [K08342; EC 3.4.22.-]
* Atg4a (101462148): cysteine protease ATG4B isoform X1 [K08342; EC 3.4.22.-]
* Atg3 (101454729): ubiquitin-like-conjugating enzyme ATG3 [K08343]
* Syx7 (101461800): syntaxin-7 [K08488]
* Syx17 (101461094): syntaxin-17 [K08491]
* Snap29 (101450815): synaptosomal-associated protein 29 [K08509]
* Ykt6 (101453153): synaptobrevin homolog YKT6 [K08516]
* 101461787: ubiquitin B/C [K08770]
* Ire1 (101458837): serine\/threonine-protein kinase\/endoribonuclease IRE1 isoform X1 [K08852; EC 2.7.11.1, 3.1.26.-]
* PEK (101454549): eukaryotic translation initiation factor 2-alpha kinase [K08860; EC 2.7.11.1]
* Bruce (101452766): baculoviral IAP repeat-containing protein 6 [K10586; EC 2.3.2.23]
* Dsp1 (101453999): high mobility group protein DSP1 isoform X1 [K10802]
* EndoB (101461653): endophilin-B1 isoform X3 [K11248]
* BNIP3 (101461964): BCL2/adenovirus E1B 19 kDa protein-interacting protein 3 isoform X1 [K15464]
* chico (101459143): insulin receptor substrate 1 [K16172]
* RagA-B (101463560): Ras-related GTP-binding protein A/B [K16185]
* RagC-D (101459314): Ras-related GTP-binding protein C/D [K16186]
* Gcn2 (101451946): eIF-2-alpha kinase GCN2 isoform X1 [K16196; EC 2.7.11.1]
* Atg17 (101455790): RB1-inducible coiled-coil protein 1 [K17589]
* 101460707: zinc finger FYVE domain-containing protein 1 isoform X1 [K17603]
* Tap42 (101453191): immunoglobulin-binding protein 1 [K17606]
* Atg10 (101449842): ubiquitin-like-conjugating enzyme ATG10 [K17888]
* Atg14 (101459150): beclin 1-associated autophagy-related key regulator [K17889]
* 101453911: autophagy-related protein 16-1 isoform X1 [K17890]
* 101452005: autophagy-related protein 2 homolog A [K17906]
* Atg9 (101449313): autophagy-related protein 9A isoform X1 [K17907]
* Atg18a (101453250): WD repeat domain phosphoinositide-interacting protein 2 isoform X1 [K17908]
* 101454209: WD repeat domain phosphoinositide-interacting protein 2 isoform X2 [K17908]
* 101450524: uncharacterized protein LOC101450524 isoform X1 [K18082; EC 3.1.3.48, 3.1.3.64, 3.1.3.95]
* EDTP (101453693): myotubularin-related protein 14 isoform X1 [K18086; EC 3.1.3.64, 3.1.3.95]
* Rubicon (101455193): run domain Beclin-1-interacting and cysteine-rich domain-containing protein [K19330]
* Atg101 (105664493): autophagy-related protein 101 [K19730]
* Vps11 (101452863): vacuolar protein sorting-associated protein 11 homolog [K20179]
* Vps16A (101461199): vacuolar protein sorting-associated protein 16 homolog [K20180]
* dor (101455883): vacuolar protein sorting-associated protein 18 homolog [K20181]
* car (101450930): vacuolar protein sorting-associated protein 33A [K20182]
* Vps39 (101457189): vam6/Vps39-like protein [K20183]
* lt (101456776): vacuolar protein sorting-associated protein 41 homolog [K20184]
* TP53INP (101452645): tumor protein p53-inducible nuclear protein 2 [K21247]
* Tango5 (105664422): vacuole membrane protein 1 [K21248]
* Uvrag (101450774): UV radiation resistance-associated gene protein isoform X1 [K21249]
* bchs (101451655): WD repeat and FYVE domain-containing protein 3 [K22262]
* 101462716: WD repeat domain phosphoinositide-interacting protein 3 isoform X1 [K22991]
* Plekhm1 (101458398): uncharacterized protein LOC101458398 isoform X2 [K23282]
* Epg5 (101457643): ectopic P granules protein 5 homolog isoform X1 [K23883]
* Grasp65 (101451179): Golgi reassembly-stacking protein [K26797]
